# Coenzyme metabolism > tetrapyrrol biosynthesis > 5-aminolevulinic acid formation > glutamyl-tRNA reductase regulation > regulatory factor (FLU)

Organism: Carica papaya
Source: MapMan bin assignment (PLAZA 5.0)

Genes assigned to this bin (1):
- Cpa.g.sc25.148

Identifier: 7.12.1.3.1
Parent bin: Coenzyme metabolism > tetrapyrrol biosynthesis > 5-aminolevulinic acid formation > glutamyl-tRNA reductase regulation
